# RNA biosynthesis > transcriptional regulation > transcriptional repression > PPD-KIX repressor complex > component KIX

Organism: Lactuca sativa
Source: MapMan bin assignment (PLAZA 5.0)

Genes assigned to this bin (3):
- Lsat_1_v5_gn_5_29640
- Lsat_1_v5_gn_5_96401
- Lsat_1_v5_gn_8_62201

Identifier: 15.5.51.7.2
Parent bin: RNA biosynthesis > transcriptional regulation > transcriptional repression > PPD-KIX repressor complex
